Organism: Malus domestica
Source: MapMan bin assignment (PLAZA 5.0)

Reverse transcriptase protein component TERT (1):
MD07G1010300

Associated component POT (2):
MD06G1227400 MD13G1006200

Associated TERT:POT-interacting component ARM (1):
MD10G1089700

MapMan bin: Cell cycle organisation > DNA replication > telomere replication > telomerase ribonucleoprotein complex
Identifier: 13.2.5.1
Parent bin: Cell cycle organisation > DNA replication > telomere replication
Child terms with annotated genes: Cell cycle organisation > DNA replication > telomere replication > telomerase ribonucleoprotein complex > reverse transcriptase protein component TERT (1); Cell cycle organisation > DNA replication > telomere replication > telomerase ribonucleoprotein complex > associated component POT (2); Cell cycle organisation > DNA replication > telomere replication > telomerase ribonucleoprotein complex > associated TERT:POT-interacting component ARM (1)
